Organism: Psychrobacillus vulpis. Proteins placed by automatic annotation (unreviewed entries).

Sub-pathway: sn-glycerol 3-phosphate from glycerol
Step 1 of 1: glycerol kinase (EC 2.7.1.30). Genes: glpK (FG384_05335, A0A544TU92)
  glycerol + ATP = sn-glycerol 3-phosphate + ADP + H(+) [RHEA:21644]

Sub-pathway: glycerone phosphate from sn-glycerol 3-phosphate (anaerobic route)
Step 1 of 1: glycerol-3-phosphate dehydrogenase (EC 1.1.5.3). Genes: FG384_07980 (A0A544TSI5), FG384_05340 (A0A544TUA6)
  a quinone + sn-glycerol 3-phosphate = dihydroxyacetone phosphate + a quinol [RHEA:18977]

Pathway: glycerol degradation via glycerol kinase pathway (polyol metabolism) in Psychrobacillus vulpis.
